Glycolysis / Gluconeogenesis in unclassified Bacteroidales (metagenomic species pangenome msp_0991)
Subsystem of Gut microbiome atlas model msp_0991, a genome-scale metabolic model of unclassified Bacteroidales (metagenomic species pangenome msp_0991). It holds 16 reactions.
The model file names no subsystems; reactions are grouped by the subsystem or pathway that their identifiers have in BiGG, VMH, KEGG or MetaCyc, so a group may be only a fragment of its pathway.

- ATP + Oxaloacetate + H+ → ADP + CO2 + Phosphoenolpyruvate in the cytosol. ATP:oxaloacetate carboxy-lyase (transphosphorylating) (EC 4.1.1.49), no gene assigned.
- 2-Phospho-D-glycerate ⇌ H2O + Phosphoenolpyruvate in the cytosol. 2-Phospho-D-glycerate hydro-lyase (EC 4.2.1.11), no gene assigned.
- NAD + Ethanol ⇌ NADH + H+ + Acetaldehyde in the cytosol. Ethanol:NAD+ oxidoreductase (EC 1.1.1.1, 1.1.1.71), no gene assigned.
- H2O + NAD + Acetaldehyde → NADH + Acetate + 2 H+ in the cytosol. Acetaldehyde:NAD+ oxidoreductase (EC 1.2.1.3, 1.2.1.5), no gene assigned.
- Glucose-1-phosphate ⇌ D-glucose-6-phosphate in the cytosol. alpha-D-Glucose 1-phosphate 1,6-phosphomutase (EC 5.4.2.2, 5.4.2.5), no gene assigned.
- D-glucose-6-phosphate ⇌ beta-D-Glucose 6-phosphate in the cytosol. alpha-D-Glucose 6-phosphate ketol-isomerase (EC 5.1.3.15, 5.3.1.9), no gene assigned.
- beta-D-Glucose 6-phosphate ⇌ D-fructose-6-phosphate in the cytosol. beta-D-Glucose 6-phosphate ketol-isomerase (EC 5.3.1.9), no gene assigned.
- Glyceraldehyde3-phosphate ⇌ Glycerone-phosphate in the cytosol. D-Glyceraldehyde-3-phosphate ketol-isomerase (EC 5.3.1.1), no gene assigned.
- NAD + Phosphate + Glyceraldehyde3-phosphate ⇌ NADH + 1,3-Bisphospho-D-glycerate in the cytosol. D-Glyceraldehyde-3-phosphate:NAD+ oxidoreductase(phosphorylating) (EC 1.2.1.12, 1.2.1.13, 1.2.1.59), no gene assigned.
- ADP + 1,3-Bisphospho-D-glycerate → ATP + H+ + 3-Phosphoglycerate in the cytosol. ATP:3-phospho-D-glycerate 1-phosphotransferase (EC 2.7.2.3), no gene assigned.
- 2-Phospho-D-glycerate ⇌ 3-Phosphoglycerate in the cytosol. 2-Phospho-D-glycerate 2,3-phosphomutase (EC 5.4.2.1, 5.4.2.4), no gene assigned.
- D-Glucose ⇌ beta-D-Glucose in the cytosol. alpha-D-Glucose 1-epimerase (EC 5.1.3.3), no gene assigned.
- ATP + beta-D-Glucose → ADP + beta-D-Glucose 6-phosphate in the cytosol. ATP:D-glucose 6-phosphotransferase (EC 2.7.1.1, 2.7.1.2), no gene assigned.
- D-Glucose + H+ + Protein N-pros-phosphohistidine → D-glucose-6-phosphate + Protein histidine in the cytosol. Protein-N(pai)-phosphohistidine:sugar N(pai)-phosphotransferase (EC 2.7.1.69), no gene assigned.
- CoA + Pyruvate + 2 Oxidizedferredoxin → CO2 + Acetyl-CoA + 2 H+ + 2 Reducedferredoxin in the cytosol. pyruvate:ferredoxin 2-oxidoreductase (CoA-acetylating) (EC 1.2.7.1), no gene assigned.
- Acetyl-CoA + Dihydrolipoamide ⇌ CoA + S-Acetyldihydrolipoamide in the cytosol. acetyl-CoA:enzyme N6-(dihydrolipoyl)lysine S-acetyltransferase (EC 2.3.1.12), no gene assigned.